1-deoxy-D-xylulose 5-phosphate biosynthesis in Burkholderia singularis

Class: Metabolic intermediate biosynthesis. Proteins placed by automatic annotation (unreviewed entries).

Sub-pathway: 1-deoxy-D-xylulose 5-phosphate from D-glyceraldehyde 3-phosphate and pyruvate
Step 1 of 1: 1-deoxy-D-xylulose-5-phosphate synthase (EC 2.2.1.7). Genes: dxs (WS67_21085, A0A103DXN2), dxs (WS67_09820, A0A103E4W9), dxs (WS67_08525, A0A103E5U9)
  D-glyceraldehyde 3-phosphate + pyruvate + H(+) = 1-deoxy-D-xylulose 5-phosphate + CO2 [RHEA:12605]
